Archaeal ribosomal proteins in Sutcliffiella cohnii DSM 6307

Genome GCF_002250055.1 (Bacilli); 1 of 33 orthologous groups present.

- Rpl7Ae, Ribosomal protein L7Ae (RNA K-turn-binding protein) (COG1358): BC6307_RS12440 (WP_066413278.1, 100 aa), BC6307_RS23655 (WP_066414014.1, 82 aa)
Not found in this genome: RPP1A (COG2058), RPL13 (COG4352), RPL14A (COG2163), RPL15A (COG1632), RPL18A (COG1727), RPL19A (COG2147), RPL20A (COG2157), RPL21A (COG2139), RPL24A (COG2075), RPL30E (COG1911), RPL31A (COG2097), Rpl32e (COG1717), RPL34A (COG2174), Rpl35A (COG2451), RPL43A (COG1997), RPL37A (COG2126), RPL39 (COG2167), RPL40A (COG1552), RPL42A (COG1631), RPS3A (COG1890), RPS4A (COG1471), RPS6A (COG2125), RPS8A (COG2007), RPS17A (COG1383), RPS19A (COG2238), RPS24A (COG2004), RPS25 (COG4901), RPS26B (COG4830), RPS27ae (COG1998), RPS27A (COG2051), RPS28A (COG2053), RPS30 (COG4919)
